AGORA2 Rubrobacter xylanophilus DSM 9941: Fatty acid synthesis
Organism: Rubrobacter xylanophilus DSM 9941
119 reactions and 38 genes.

reaction | equation | compartment | EC | gene rule | PMID
3OAS2M3: 2-methylpropionyl-ACPmalonyl-[acyl-carrier-protein] C-acyltransferase (decarboxylating) | 2-methylpropionyl-ACP,isobutyryl-ACP + H+ + Malonyl-[acyl-carrier protein] -> 4-methyl-3-oxo-pentanoyl-ACP + acyl carrier protein + CO2 | cytosol | 2.3.1.41 | (RXYL_RS05500 or RXYL_RS07045) and RXYL_RS07020 | -
3OAR4M5: 4-methyl-3-oxo-pentanoyl-ACPNADP+ oxidoreductase | 4-methyl-3-oxo-pentanoyl-ACP + H+ + NADPH <-> 4-methyl-3-hydroxy-pentanoyl-ACP + NADP+ | cytosol | 1.1.1.100 | RXYL_RS07035 or RXYL_RS09430 or RXYL_RS02775 or RXYL_RS17455 or RXYL_RS15000 or RXYL_RS11710 or RXYL_RS12110 or RXYL_RS12005 or RXYL_RS15760 or RXYL_RS03145 or RXYL_RS02585 or RXYL_RS02675 | -
3OAS3M4: 3-methylbutanoyl-ACPmalonyl-[acyl-carrier-protein] C-acyltransferase (decarboxylating) | 3-methylbutanoyl-ACP,isovaleryl-ACP + H+ + Malonyl-[acyl-carrier protein] -> 5-methyl-3-oxo-hexanoyl-ACP + acyl carrier protein + CO2 | cytosol | 2.3.1.41 | (RXYL_RS07045 or RXYL_RS05500) and RXYL_RS07020 | -
3OAR5M6: 5-methyl-3-oxo-hexanoyl-ACPNADP+ oxidoreductase | 5-methyl-3-oxo-hexanoyl-ACP + H+ + NADPH <-> 5-methyl-3-hydroxy-hexanoyl-ACP + NADP+ | cytosol | 1.1.1.100 | RXYL_RS07035 or RXYL_RS09430 or RXYL_RS02775 or RXYL_RS15000 or RXYL_RS17455 or RXYL_RS11710 or RXYL_RS12110 or RXYL_RS12005 or RXYL_RS15760 or RXYL_RS03145 or RXYL_RS02585 or RXYL_RS02675 | -
3HAD5M6: 5-methyl-3-hydroxy-hexanoyl-ACP hydro-lyase | 5-methyl-3-hydroxy-hexanoyl-ACP -> 5-methyl-trans-hex-2-enoyl-ACP + H2O | cytosol | 4.2.1.59 | - | -
EAR5M6x: 5-methyl-trans-hex-2-enoyl-ACPNAD+ oxidoreductase (A-specific) | 5-methyl-trans-hex-2-enoyl-ACP + H+ + NADH -> 5-methyl-hexanoyl-ACP + NAD+ | cytosol | 1.3.1.9 | RXYL_RS04280 | -
3OAS5M6: 5-methyl-hexanoyl-ACPmalonyl-[acyl-carrier-protein] C-acyltransferase (decarboxylating) | 5-methyl-hexanoyl-ACP + H+ + Malonyl-[acyl-carrier protein] -> 7-methyl-3-oxo-octanoyl-ACP + acyl carrier protein + CO2 | cytosol | 2.3.1.41 | (RXYL_RS07045 or RXYL_RS05500) and RXYL_RS07020 | -
3OAR7M8: 7-methyl-3-oxo-octanoyl-ACPNADP+ oxidoreductase | 7-methyl-3-oxo-octanoyl-ACP + H+ + NADPH <-> 7-methyl-3-hydroxy-octanoyl-ACP + NADP+ | cytosol | 1.1.1.100 | RXYL_RS11710 or RXYL_RS09430 or RXYL_RS07035 or RXYL_RS17455 or RXYL_RS15000 or RXYL_RS02775 or RXYL_RS02675 or RXYL_RS02585 or RXYL_RS15760 or RXYL_RS12110 or RXYL_RS12005 or RXYL_RS03145 | -
3HAD7M8: 7-methyl-3-hydroxy-octanoyl-ACP hydro-lyase | 7-methyl-3-hydroxy-octanoyl-ACP -> 7-methyl-trans-oct-2-enoyl-ACP + H2O | cytosol | 4.2.1.59 | - | -
EAR7M8x: 7-methyl-trans-oct-2-enoyl-ACPNAD+ oxidoreductase (A-specific) | 7-methyl-trans-oct-2-enoyl-ACP + H+ + NADH -> 7-methyl-octanoyl-ACP + NAD+ | cytosol | 1.3.1.9 | RXYL_RS04280 | -
3OAS7M8: 7-methyl-octanoyl-ACPmalonyl-[acyl-carrier-protein] C-acyltransferase (decarboxylating) | 7-methyl-octanoyl-ACP + H+ + Malonyl-[acyl-carrier protein] -> 9-methyl-3-oxo-decanoyl-ACP + acyl carrier protein + CO2 | cytosol | 2.3.1.41 | (RXYL_RS05500 or RXYL_RS07045) and RXYL_RS07020 | -
3OAR9M10: 9-methyl-3-oxo-decanoyl-ACPNADP+ oxidoreductase | 9-methyl-3-oxo-decanoyl-ACP + H+ + NADPH <-> 9-methyl-3-hydroxy-decanoyl-ACP + NADP+ | cytosol | 1.1.1.100 | RXYL_RS07035 or RXYL_RS09430 or RXYL_RS02775 or RXYL_RS17455 or RXYL_RS15000 or RXYL_RS11710 or RXYL_RS12005 or RXYL_RS12110 or RXYL_RS15760 or RXYL_RS03145 or RXYL_RS02585 or RXYL_RS02675 | -
3HAD9M10: 9-methyl-3-hydroxy-decanoyl-ACP hydro-lyase | 9-methyl-3-hydroxy-decanoyl-ACP -> 9-methyl-trans-dec-2-enoyl-ACP + H2O | cytosol | 4.2.1.59 | - | -
EAR9M10x: 9-methyl-trans-dec-2-enoyl-ACPNAD+ oxidoreductase (A-specific) | 9-methyl-trans-dec-2-enoyl-ACP + H+ + NADH -> 9-methyl-decanoyl-ACP + NAD+ | cytosol | 1.3.1.9 | RXYL_RS04280 | -
3OAS9M10: 9-methyl-decanoyl-ACPmalonyl-[acyl-carrier-protein] C-acyltransferase (decarboxylating) | 9-methyl-decanoyl-ACP + H+ + Malonyl-[acyl-carrier protein] -> 11-methyl-3-oxo-dodecanoyl-ACP + acyl carrier protein + CO2 | cytosol | 2.3.1.41 | (RXYL_RS05500 or RXYL_RS07045) and RXYL_RS07020 | -
3OAR11M12: 11-methyl-3-oxo-dodecanoyl-ACPNADP+ oxidoreductase | 11-methyl-3-oxo-dodecanoyl-ACP + H+ + NADPH <-> 11-methyl-3-hydroxy-dodecanoyl-ACP + NADP+ | cytosol | 1.1.1.100 | RXYL_RS02675 or RXYL_RS02585 or RXYL_RS03145 or RXYL_RS15760 or RXYL_RS12005 or RXYL_RS12110 or RXYL_RS11710 or RXYL_RS17455 or RXYL_RS15000 or RXYL_RS02775 or RXYL_RS09430 or RXYL_RS07035 | -
3HAD11M12: 11-methyl-3-hydroxy-dodecanoyl-ACP hydro-lyase | 11-methyl-3-hydroxy-dodecanoyl-ACP -> 11-methyl-trans-dodec-2-enoyl-ACP + H2O | cytosol | 4.2.1.59 | - | -
EAR11M12x: 11-methyl-trans-dodec-2-enoyl-ACPNAD+ oxidoreductase (A-specific) | 11-methyl-trans-dodec-2-enoyl-ACP + H+ + NADH -> 11-methyl-dodecanoyl-ACP + NAD+ | cytosol | 1.3.1.9 | RXYL_RS04280 | -
3OAS11M12: 11-methyl-dodecanoyl-ACPmalonyl-[acyl-carrier-protein] C-acyltransferase (decarboxylating) | 11-methyl-dodecanoyl-ACP + H+ + Malonyl-[acyl-carrier protein] -> 13-methyl-3-oxo-tetra-decanoyl-ACP + acyl carrier protein + CO2 | cytosol | 2.3.1.41 | RXYL_RS07020 and (RXYL_RS07045 or RXYL_RS05500) | -
3OAR13M14: 13-methyl-3-oxo-tetra-decanoyl-ACPNADP+ oxidoreductase | 13-methyl-3-oxo-tetra-decanoyl-ACP + H+ + NADPH <-> 13-methyl-3-hydroxy-tetra-decanoyl-ACP + NADP+ | cytosol | 1.1.1.100 | RXYL_RS02675 or RXYL_RS02585 or RXYL_RS15760 or RXYL_RS12005 or RXYL_RS12110 or RXYL_RS03145 or RXYL_RS11710 or RXYL_RS09430 or RXYL_RS07035 or RXYL_RS15000 or RXYL_RS17455 or RXYL_RS02775 | -
3HAD13M14: 13-methyl-3-hydroxy-tetra-decanoyl-ACP hydro-lyase | 13-methyl-3-hydroxy-tetra-decanoyl-ACP -> 13-methyl-trans-tetra-dec-2-enoyl-ACP + H2O | cytosol | 4.2.1.59 | - | -
EAR13M14x: 13-methyl-trans-tetra-dec-2-enoyl-ACPNAD+ oxidoreductase (A-specific) | 13-methyl-trans-tetra-dec-2-enoyl-ACP + H+ + NADH -> 13-methyl-tetra-decanoyl-ACP + NAD+ | cytosol | 1.3.1.9 | RXYL_RS04280 | -
3OAS13M14: 13-methyl-tetra-decanoyl-ACPmalonyl-[acyl-carrier-protein] C-acyltransferase (decarboxylating) | 13-methyl-tetra-decanoyl-ACP + H+ + Malonyl-[acyl-carrier protein] -> 15-methyl-3-oxo-hexa-decanoyl-ACP + acyl carrier protein + CO2 | cytosol | 2.3.1.41 | (RXYL_RS07045 or RXYL_RS05500) and RXYL_RS07020 | -
3OAR15M16: 15-methyl-3-oxo-hexa-decanoyl-ACPNADP+ oxidoreductase | 15-methyl-3-oxo-hexa-decanoyl-ACP + H+ + NADPH <-> 15-methyl-3-hydroxy-hexa-decanoyl-ACP + NADP+ | cytosol | 1.1.1.100 | RXYL_RS02585 or RXYL_RS02675 or RXYL_RS12110 or RXYL_RS12005 or RXYL_RS15760 or RXYL_RS03145 or RXYL_RS11710 or RXYL_RS07035 or RXYL_RS09430 or RXYL_RS02775 or RXYL_RS17455 or RXYL_RS15000 | -
3HAD15M16: 15-methyl-3-hydroxy-hexa-decanoyl-ACP hydro-lyase | 15-methyl-3-hydroxy-hexa-decanoyl-ACP -> 15-methyl-trans-hexa-dec-2-enoyl-ACP + H2O | cytosol | 4.2.1.59 | - | -
EAR15M16x: 15-methyl-trans-hexa-dec-2-enoyl-ACPNAD+ oxidoreductase (A-specific) | 15-methyl-trans-hexa-dec-2-enoyl-ACP + H+ + NADH -> 15-methyl-hexa-decanoyl-ACP + NAD+ | cytosol | 1.3.1.9 | RXYL_RS04280 | -
3OAS4M3O6: 4-methyl-3-oxo-hexanoyl-ACPmalonyl-[acyl-carrier-protein] C-acyltransferase (decarboxylating) | 2-methylbutanoyl-ACP,2-methylbutyryl-ACP + H+ + Malonyl-[acyl-carrier protein] -> 4-methyl-3-oxo-hexanoyl-ACP + acyl carrier protein + CO2 | cytosol | 2.3.1.41 | RXYL_RS07020 and (RXYL_RS07045 or RXYL_RS05500) | -
3OAR4M6: 4-methyl-3-oxo-hexanoyl-ACPNADP+ oxidoreductase | 4-methyl-3-oxo-hexanoyl-ACP + H+ + NADPH <-> 4-methyl-3-hydroxy-hexanoyl-ACP + NADP+ | cytosol | 1.1.1.100 | RXYL_RS11710 or RXYL_RS09430 or RXYL_RS07035 or RXYL_RS15000 or RXYL_RS17455 or RXYL_RS02775 or RXYL_RS02675 or RXYL_RS02585 or RXYL_RS15760 or RXYL_RS12110 or RXYL_RS12005 or RXYL_RS03145 | -
3HAD4M6: 4-methyl-3-hydroxy-hexanoyl-ACP hydro-lyase | 4-methyl-3-hydroxy-hexanoyl-ACP -> 4-methyl-trans-hex-2-enoyl-ACP + H2O | cytosol | 4.2.1.59 | - | -
EAR4M6x: 4-methyl-trans-hex-2-enoyl-ACPNAD+ oxidoreductase (A-specific) | 4-methyl-trans-hex-2-enoyl-ACP + H+ + NADH -> 4-methyl-hexanoyl-ACP + NAD+ | cytosol | 1.3.1.9 | RXYL_RS04280 | -
3OAS4M6: 4-methyl-hexanoyl-ACPmalonyl-[acyl-carrier-protein] C-acyltransferase (decarboxylating) | 4-methyl-hexanoyl-ACP + H+ + Malonyl-[acyl-carrier protein] -> 6-methyl-3-oxo-octanoyl-ACP + acyl carrier protein + CO2 | cytosol | 2.3.1.41 | (RXYL_RS05500 or RXYL_RS07045) and RXYL_RS07020 | -
3OAR6M8: 6-methyl-3-oxo-octanoyl-ACPNADP+ oxidoreductase | 6-methyl-3-oxo-octanoyl-ACP + H+ + NADPH <-> 6-methyl-3-hydroxy-octanoyl-ACP + NADP+ | cytosol | 1.1.1.100 | RXYL_RS11710 or RXYL_RS07035 or RXYL_RS09430 or RXYL_RS17455 or RXYL_RS15000 or RXYL_RS02775 or RXYL_RS02675 or RXYL_RS02585 or RXYL_RS15760 or RXYL_RS12005 or RXYL_RS12110 or RXYL_RS03145 | -
3HAD6M8: 6-methyl-3-hydroxy-octanoyl-ACP hydro-lyase | 6-methyl-3-hydroxy-octanoyl-ACP -> 6-methyl-trans-oct-2-enoyl-ACP + H2O | cytosol | 4.2.1.59 | - | -
EAR6M8x: 6-methyl-trans-oct-2-enoyl-ACPNAD+ oxidoreductase (A-specific) | 6-methyl-trans-oct-2-enoyl-ACP + H+ + NADH -> 6-methyl-octanoyl-ACP + NAD+ | cytosol | 1.3.1.9 | RXYL_RS04280 | -
3OAS6M8: 6-methyl-octanoyl-ACPmalonyl-[acyl-carrier-protein] C-acyltransferase (decarboxylating) | 6-methyl-octanoyl-ACP + H+ + Malonyl-[acyl-carrier protein] -> 8-methyl-3-oxo-decanoyl-ACP + acyl carrier protein + CO2 | cytosol | 2.3.1.41 | RXYL_RS07020 and (RXYL_RS07045 or RXYL_RS05500) | -
3OAR8M10: 8-methyl-3-oxo-decanoyl-ACPNADP+ oxidoreductase | 8-methyl-3-oxo-decanoyl-ACP + H+ + NADPH <-> 8-methyl-3-hydroxy-decanoyl-ACP + NADP+ | cytosol | 1.1.1.100 | RXYL_RS15000 or RXYL_RS17455 or RXYL_RS02775 or RXYL_RS07035 or RXYL_RS09430 or RXYL_RS11710 or RXYL_RS03145 or RXYL_RS15760 or RXYL_RS12005 or RXYL_RS12110 or RXYL_RS02675 or RXYL_RS02585 | -
3HAD8M10: 8-methyl-3-hydroxy-decanoyl-ACP hydro-lyase | 8-methyl-3-hydroxy-decanoyl-ACP -> 8-methyl-trans-dec-2-enoyl-ACP + H2O | cytosol | 4.2.1.59 | - | -
EAR8M10x: 8-methyl-trans-dec-2-enoyl-ACPNAD+ oxidoreductase (A-specific) | 8-methyl-trans-dec-2-enoyl-ACP + H+ + NADH -> 8-methyl-decanoyl-ACP + NAD+ | cytosol | 1.3.1.9 | RXYL_RS04280 | -
3OAS8M10: 8-methyl-decanoyl-ACPmalonyl-[acyl-carrier-protein] C-acyltransferase (decarboxylating) | 8-methyl-decanoyl-ACP + H+ + Malonyl-[acyl-carrier protein] -> 10-methyl-3-oxo-dodecanoyl-ACP + acyl carrier protein + CO2 | cytosol | 2.3.1.41 | RXYL_RS07020 and (RXYL_RS07045 or RXYL_RS05500) | -
3OAR10M12: 10-methyl-3-oxo-dodecanoyl-ACPNADP+ oxidoreductase | 10-methyl-3-oxo-dodecanoyl-ACP + H+ + NADPH <-> 10-methyl-3-hydroxy-dodecanoyl-ACP + NADP+ | cytosol | 1.1.1.100 | RXYL_RS03145 or RXYL_RS12005 or RXYL_RS12110 or RXYL_RS15760 or RXYL_RS02585 or RXYL_RS02675 or RXYL_RS02775 or RXYL_RS17455 or RXYL_RS15000 or RXYL_RS07035 or RXYL_RS09430 or RXYL_RS11710 | -
3HAD10M12: 10-methyl-3-hydroxy-dodecanoyl-ACP hydro-lyase | 10-methyl-3-hydroxy-dodecanoyl-ACP -> 10-methyl-trans-dodec-2-enoyl-ACP + H2O | cytosol | 4.2.1.59 | - | -
EAR10M12x: 10-methyl-trans-dodec-2-enoyl-ACPNAD+ oxidoreductase (A-specific) | 10-methyl-trans-dodec-2-enoyl-ACP + H+ + NADH -> 10-methyl-dodecanoyl-ACP + NAD+ | cytosol | 1.3.1.9 | RXYL_RS04280 | -
3OAS10M12: 10-methyl-dodecanoyl-ACPmalonyl-[acyl-carrier-protein] C-acyltransferase (decarboxylating) | 10-methyl-dodecanoyl-ACP + H+ + Malonyl-[acyl-carrier protein] -> 12-methyl-3-oxo-tetra-decanoyl-ACP + acyl carrier protein + CO2 | cytosol | 2.3.1.41 | (RXYL_RS07045 or RXYL_RS05500) and RXYL_RS07020 | -
3OAR12M14: 12-methyl-3-oxo-tetra-decanoyl-ACPNADP+ oxidoreductase | 12-methyl-3-oxo-tetra-decanoyl-ACP + H+ + NADPH <-> 12-methyl-3-hydroxy-tetra-decanoyl-ACP + NADP+ | cytosol | 1.1.1.100 | RXYL_RS12005 or RXYL_RS12110 or RXYL_RS15760 or RXYL_RS03145 or RXYL_RS02585 or RXYL_RS02675 or RXYL_RS09430 or RXYL_RS07035 or RXYL_RS02775 or RXYL_RS15000 or RXYL_RS17455 or RXYL_RS11710 | -
3HAD12M14: 12-methyl-3-hydroxy-tetra-decanoyl-ACP hydro-lyase | 12-methyl-3-hydroxy-tetra-decanoyl-ACP -> 12-methyl-trans-tetra-dec-2-enoyl-ACP + H2O | cytosol | 4.2.1.59 | - | -
EAR12M14x: 12-methyl-trans-tetra-dec-2-enoyl-ACPNAD+ oxidoreductase (A-specific) | 12-methyl-trans-tetra-dec-2-enoyl-ACP + H+ + NADH -> 12-methyl-tetra-decanoyl-ACP + NAD+ | cytosol | 1.3.1.9 | RXYL_RS04280 | -
3OAS12M14: 12-methyl-tetra-decanoyl-ACPmalonyl-[acyl-carrier-protein] C-acyltransferase (decarboxylating) | 12-methyl-tetra-decanoyl-ACP + H+ + Malonyl-[acyl-carrier protein] -> 14-methyl-3-oxo-hexa-decanoyl-ACP + acyl carrier protein + CO2 | cytosol | 2.3.1.41 | (RXYL_RS07045 or RXYL_RS05500) and RXYL_RS07020 | -
3OAR14M16: 14-methyl-3-oxo-hexa-decanoyl-ACPNADP+ oxidoreductase | 14-methyl-3-oxo-hexa-decanoyl-ACP + H+ + NADPH <-> 14-methyl-3-hydroxy-hexa-decanoyl-ACP + NADP+ | cytosol | 1.1.1.100 | RXYL_RS11710 or RXYL_RS07035 or RXYL_RS09430 or RXYL_RS02775 or RXYL_RS17455 or RXYL_RS15000 or RXYL_RS02585 or RXYL_RS02675 or RXYL_RS12110 or RXYL_RS12005 or RXYL_RS15760 or RXYL_RS03145 | -
3HAD14M16: 14-methyl-3-hydroxy-hexa-decanoyl-ACP hydro-lyase | 14-methyl-3-hydroxy-hexa-decanoyl-ACP -> 14-methyl-trans-hexa-dec-2-enoyl-ACP + H2O | cytosol | 4.2.1.59 | - | -
EAR14M16x: 14-methyl-trans-hexa-dec-2-enoyl-ACPNAD+ oxidoreductase (A-specific) | 14-methyl-trans-hexa-dec-2-enoyl-ACP + H+ + NADH -> 14-methyl-hexa-decanoyl-ACP + NAD+ | cytosol | 1.3.1.9 | RXYL_RS04280 | -
EAR100x: enoyl-[acyl-carrier-protein] reductase (NADH) (n-C10:0) | H+ + NADH + trans-Dec-2-enoyl-[acyl-carrier protein] -> Decanoyl-ACP (n-C10:0ACP) + NAD+ | cytosol | 1.3.1.9 | RXYL_RS04280 | -
3OAS120: 3-oxoacyl-[acyl-carrier-protein] synthase (n-C12:0) | Decanoyl-ACP (n-C10:0ACP) + H+ + Malonyl-[acyl-carrier protein] -> 3-Oxododecanoyl-[acyl-carrier protein] + acyl carrier protein + CO2 | cytosol | 2.3.1.41 | (RXYL_RS07045 or RXYL_RS05500) and RXYL_RS07020 | -
3OAR120: 3-oxoacyl-[acyl-carrier-protein] reductase (n-C12:0) | 3-Oxododecanoyl-[acyl-carrier protein] + H+ + NADPH <-> (R)-3-Hydroxydodecanoyl-[acyl-carrier protein] + NADP+ | cytosol | 1.1.1.100 | RXYL_RS02585 or RXYL_RS02675 or RXYL_RS03145 or RXYL_RS12110 or RXYL_RS12005 or RXYL_RS15760 or RXYL_RS11710 or RXYL_RS02775 or RXYL_RS15000 or RXYL_RS17455 or RXYL_RS09430 or RXYL_RS07035 | -
EAR10M11x: 10-methyl-trans-undec-2-enoyl-ACPNAD+ oxidoreductase (A-specific) | 10-methyl-trans-undec-2-enoyl-ACP + H+ + NADH -> 10-methyl-undecanoyl-ACP + NAD+ | cytosol | 1.3.1.9 | RXYL_RS04280 | -
3OAS10M11: 10-methyl-undecanoyl-ACPmalonyl-[acyl-carrier-protein] C-acyltransferase (decarboxylating) | 10-methyl-undecanoyl-ACP + H+ + Malonyl-[acyl-carrier protein] -> 12-methyl-3-oxo-tridecanoyl-ACP + acyl carrier protein + CO2 | cytosol | 2.3.1.41 | (RXYL_RS05500 or RXYL_RS07045) and RXYL_RS07020 | -
3OAR12M13: 12-methyl-3-oxo-tridecanoyl-ACPNADP+ oxidoreductase | 12-methyl-3-oxo-tridecanoyl-ACP + H+ + NADPH <-> 12-methyl-3-hydroxy-tridecanoyl-ACP + NADP+ | cytosol | 1.1.1.100 | RXYL_RS07035 or RXYL_RS09430 or RXYL_RS02775 or RXYL_RS15000 or RXYL_RS17455 or RXYL_RS11710 or RXYL_RS12110 or RXYL_RS12005 or RXYL_RS15760 or RXYL_RS03145 or RXYL_RS02585 or RXYL_RS02675 | -
EAR120x: enoyl-[acyl-carrier-protein] reductase (NADH) (n-C12:0) | H+ + NADH + trans-Dodec-2-enoyl-[acyl-carrier protein] -> Dodecanoyl-ACP (n-C12:0ACP) + NAD+ | cytosol | 1.3.1.9 | RXYL_RS04280 | -
3OAS140: 3-oxoacyl-[acyl-carrier-protein] synthase (n-C14:0) | Dodecanoyl-ACP (n-C12:0ACP) + H+ + Malonyl-[acyl-carrier protein] -> 3-Oxotetradecanoyl-[acyl-carrier protein] + acyl carrier protein + CO2 | cytosol | 2.3.1.41 | (RXYL_RS05500 or RXYL_RS07045) and RXYL_RS07020 | -
3OAR140: 3-oxoacyl-[acyl-carrier-protein] reductase (n-C14:0) | 3-Oxotetradecanoyl-[acyl-carrier protein] + H+ + NADPH <-> (R)-3-Hydroxytetradecanoyl-[acyl-carrier protein] + NADP+ | cytosol | 1.1.1.100 | RXYL_RS15000 or RXYL_RS17455 or RXYL_RS02775 or RXYL_RS09430 or RXYL_RS07035 or RXYL_RS11710 or RXYL_RS03145 or RXYL_RS15760 or RXYL_RS12005 or RXYL_RS12110 or RXYL_RS02675 or RXYL_RS02585 | -
EAR12M13x: 12-methyl-trans-tridec-2-enoyl-ACPNAD+ oxidoreductase (A-specific) | 12-methyl-trans-tridec-2-enoyl-ACP + H+ + NADH -> 12-methyl-tridecanoyl-ACP + NAD+ | cytosol | 1.3.1.9 | RXYL_RS04280 | -
3OAS12M13: 12-methyl-tridecanoyl-ACPmalonyl-[acyl-carrier-protein] C-acyltransferase (decarboxylating) | 12-methyl-tridecanoyl-ACP + H+ + Malonyl-[acyl-carrier protein] -> 14-methyl-3-oxo-pentadecanoyl-ACP + acyl carrier protein + CO2 | cytosol | 2.3.1.41 | (RXYL_RS05500 or RXYL_RS07045) and RXYL_RS07020 | -
3OAR14M15: 14-methyl-3-oxo-pentadecanoyl-ACPNADP+ oxidoreductase | 14-methyl-3-oxo-pentadecanoyl-ACP + H+ + NADPH <-> 14-methyl-3-hydroxy-pentadecanoyl-ACP + NADP+ | cytosol | 1.1.1.100 | RXYL_RS02675 or RXYL_RS02585 or RXYL_RS03145 or RXYL_RS15760 or RXYL_RS12005 or RXYL_RS12110 or RXYL_RS11710 or RXYL_RS17455 or RXYL_RS15000 or RXYL_RS02775 or RXYL_RS07035 or RXYL_RS09430 | -
EAR140x: enoyl-[acyl-carrier-protein] reductase (NADH) (n-C14:0) | H+ + NADH + trans-Tetradec-2-enoyl-[acyl-carrier protein] -> Myristoyl-ACP (n-C14:0ACP) + NAD+ | cytosol | 1.3.1.9 | RXYL_RS04280 | -
3OAS160: 3-oxoacyl-[acyl-carrier-protein] synthase (n-C16:0) | H+ + Malonyl-[acyl-carrier protein] + Myristoyl-ACP (n-C14:0ACP) -> 3-Oxohexadecanoyl-[acyl-carrier protein] + acyl carrier protein + CO2 | cytosol | 2.3.1.41 | RXYL_RS07020 and (RXYL_RS05500 or RXYL_RS07045) | -
3OAR160: 3-oxoacyl-[acyl-carrier-protein] reductase (n-C16:0) | 3-Oxohexadecanoyl-[acyl-carrier protein] + H+ + NADPH <-> R-3-hydroxypalmitoyl-[acyl-carrier protein] + NADP+ | cytosol | 1.1.1.100 | RXYL_RS02775 or RXYL_RS15000 or RXYL_RS17455 or RXYL_RS07035 or RXYL_RS09430 or RXYL_RS11710 or RXYL_RS03145 or RXYL_RS12005 or RXYL_RS12110 or RXYL_RS15760 or RXYL_RS02585 or RXYL_RS02675 | -
EAR14M15x: 14-methyl-trans-pentadec-2-enoyl-ACPNAD+ oxidoreductase (A-specific) | 14-methyl-trans-pentadec-2-enoyl-ACP + H+ + NADH -> 14-methyl-pentadecanoyl-ACP + NAD+ | cytosol | 1.3.1.9 | RXYL_RS04280 | -
EAR160x: enoyl-[acyl-carrier-protein] reductase (NADH) (n-C16:0) | H+ + NADH + trans-Hexadec-2-enoyl-[acyl-carrier protein] -> NAD+ + Palmitoyl-ACP (n-C16:0ACP) | cytosol | 1.3.1.9 | RXYL_RS04280 | -
3OAS180: 3-oxoacyl-[acyl-carrier-protein] synthase (n-C18:0) | H+ + Malonyl-[acyl-carrier protein] + Palmitoyl-ACP (n-C16:0ACP) -> 3-Oxooctadecanoyl-[acyl-carrier protein] + acyl carrier protein + CO2 | cytosol | 2.3.1.41 | (RXYL_RS07045 or RXYL_RS05500) and RXYL_RS07020 | -
3OAR180: 3-oxoacyl-[acyl-carrier-protein] reductase (n-C18:0) | 3-Oxooctadecanoyl-[acyl-carrier protein] + H+ + NADPH <-> (R)-3-Hydroxyoctadecanoyl-[acyl-carrier protein] + NADP+ | cytosol | 1.1.1.100 | RXYL_RS02675 or RXYL_RS02585 or RXYL_RS15760 or RXYL_RS12005 or RXYL_RS12110 or RXYL_RS03145 or RXYL_RS11710 or RXYL_RS07035 or RXYL_RS09430 or RXYL_RS17455 or RXYL_RS15000 or RXYL_RS02775 | -
EAR180x: enoyl-[acyl-carrier-protein] reductase (NADH) (n-C18:0) | H+ + NADH + trans-octadec-2-enoyl-[acyl-carrier protein] -> NAD+ + Octadecanoyl-ACP (n-C18:0ACP) | cytosol | 1.3.1.9 | RXYL_RS04280 | -
EAR40x: enoyl-[acyl-carrier-protein] reductase (NADH) (n-C4:0) | But-2-enoyl-[acyl-carrier protein] + H+ + NADH -> Butyryl-ACP (n-C4:0ACP) + NAD+ | cytosol | 1.3.1.9 | RXYL_RS04280 | -
3OAS60: 3-oxoacyl-[acyl-carrier-protein] synthase (n-C6:0) | Butyryl-ACP (n-C4:0ACP) + H+ + Malonyl-[acyl-carrier protein] -> 3-Oxohexanoyl-[acyl-carrier protein] + acyl carrier protein + CO2 | cytosol | 2.3.1.41 | RXYL_RS07020 and (RXYL_RS07045 or RXYL_RS05500) | -
3OAR60: 3-oxoacyl-[acyl-carrier-protein] reductase (n-C6:0) | 3-Oxohexanoyl-[acyl-carrier protein] + H+ + NADPH <-> (R)-3-Hydroxyhexanoyl-[acyl-carrier protein] + NADP+ | cytosol | 1.1.1.100 | RXYL_RS11710 or RXYL_RS15000 or RXYL_RS17455 or RXYL_RS02775 or RXYL_RS07035 or RXYL_RS09430 or RXYL_RS02675 or RXYL_RS02585 or RXYL_RS03145 or RXYL_RS15760 or RXYL_RS12005 or RXYL_RS12110 | -
EAR4M5x: 4-methyl-trans-pent-2-enoyl-ACPNAD+ oxidoreductase (A-specific) | 4-methyl-trans-pent-2-enoyl-ACP + H+ + NADH -> 4-methyl-pentanoyl-ACP + NAD+ | cytosol | 1.3.1.9 | RXYL_RS04280 | -
3OAS4M5: 4-methyl-pentanoyl-ACPmalonyl-[acyl-carrier-protein] C-acyltransferase (decarboxylating) | 4-methyl-pentanoyl-ACP + H+ + Malonyl-[acyl-carrier protein] -> 6-methyl-3-oxo-heptanoyl-ACP + acyl carrier protein + CO2 | cytosol | 2.3.1.41 | RXYL_RS07020 and (RXYL_RS07045 or RXYL_RS05500) | -
3OAR6M7: 6-methyl-3-oxo-heptanoyl-ACPNADP+ oxidoreductase | 6-methyl-3-oxo-heptanoyl-ACP + H+ + NADPH <-> 6-methyl-3-hydroxy-heptanoyl-ACP + NADP+ | cytosol | 1.1.1.100 | RXYL_RS15760 or RXYL_RS12110 or RXYL_RS12005 or RXYL_RS03145 or RXYL_RS02675 or RXYL_RS02585 or RXYL_RS07035 or RXYL_RS09430 or RXYL_RS15000 or RXYL_RS17455 or RXYL_RS02775 or RXYL_RS11710 | -
EAR60x: enoyl-[acyl-carrier-protein] reductase (NADH) (n-C6:0) | H+ + NADH + trans-Hex-2-enoyl-[acyl-carrier protein] -> Hexanoyl-ACP (n-C6:0ACP) + NAD+ | cytosol | 1.3.1.9 | RXYL_RS04280 | -
3OAS80: 3-oxoacyl-[acyl-carrier-protein] synthase (n-C8:0) | H+ + Hexanoyl-ACP (n-C6:0ACP) + Malonyl-[acyl-carrier protein] -> 3-Oxooctanoyl-[acyl-carrier protein] + acyl carrier protein + CO2 | cytosol | 2.3.1.41 | RXYL_RS07020 and (RXYL_RS07045 or RXYL_RS05500) | -
3OAR80: 3-oxoacyl-[acyl-carrier-protein] reductase (n-C8:0) | 3-Oxooctanoyl-[acyl-carrier protein] + H+ + NADPH <-> (R)-3-Hydroxyoctanoyl-[acyl-carrier protein] + NADP+ | cytosol | 1.1.1.100 | RXYL_RS09430 or RXYL_RS07035 or RXYL_RS02775 or RXYL_RS17455 or RXYL_RS15000 or RXYL_RS11710 or RXYL_RS12110 or RXYL_RS12005 or RXYL_RS15760 or RXYL_RS03145 or RXYL_RS02585 or RXYL_RS02675 | -
EAR6M7x: 6-methyl-trans-hept-2-enoyl-ACPNAD+ oxidoreductase (A-specific) | 6-methyl-trans-hept-2-enoyl-ACP + H+ + NADH -> 6-methyl-heptanoyl-ACP + NAD+ | cytosol | 1.3.1.9 | RXYL_RS04280 | -
3OAS6M7: 6-methyl-heptanoyl-ACPmalonyl-[acyl-carrier-protein] C-acyltransferase (decarboxylating) | 6-methyl-heptanoyl-ACP + H+ + Malonyl-[acyl-carrier protein] -> 8-methyl-3-oxo-nonanoyl-ACP + acyl carrier protein + CO2 | cytosol | 2.3.1.41 | (RXYL_RS05500 or RXYL_RS07045) and RXYL_RS07020 | -
3OAR8M9: 8-methyl-3-oxo-nonanoyl-ACPNADP+ oxidoreductase | 8-methyl-3-oxo-nonanoyl-ACP + H+ + NADPH <-> 8-methyl-3-hydroxy-nonanoyl-ACP + NADP+ | cytosol | 1.1.1.100 | RXYL_RS11710 or RXYL_RS17455 or RXYL_RS15000 or RXYL_RS02775 or RXYL_RS07035 or RXYL_RS09430 or RXYL_RS02675 or RXYL_RS02585 or RXYL_RS03145 or RXYL_RS15760 or RXYL_RS12110 or RXYL_RS12005 | -
EAR80x: enoyl-[acyl-carrier-protein] reductase (NADH) (n-C8:0) | H+ + NADH + trans-Oct-2-enoyl-[acyl-carrier protein] -> NAD+ + Octanoyl-ACP (n-C8:0ACP) | cytosol | 1.3.1.9 | RXYL_RS04280 | -
3OAS100: 3-oxoacyl-[acyl-carrier-protein] synthase (n-C10:0) | H+ + Malonyl-[acyl-carrier protein] + Octanoyl-ACP (n-C8:0ACP) -> 3-Oxodecanoyl-[acyl-carrier protein] + acyl carrier protein + CO2 | cytosol | 2.3.1.41 | (RXYL_RS07045 or RXYL_RS05500) and RXYL_RS07020 | -
3OAR100: 3-oxoacyl-[acyl-carrier-protein] reductase (n-C10:0) | 3-Oxodecanoyl-[acyl-carrier protein] + H+ + NADPH <-> (R)-3-Hydroxydecanoyl-[acyl-carrier protein] + NADP+ | cytosol | 1.1.1.100 | RXYL_RS15760 or RXYL_RS12110 or RXYL_RS12005 or RXYL_RS03145 or RXYL_RS02675 or RXYL_RS02585 or RXYL_RS09430 or RXYL_RS07035 or RXYL_RS15000 or RXYL_RS17455 or RXYL_RS02775 or RXYL_RS11710 | -
EAR8M9x: 8-methyl-trans-non-2-enoyl-ACPNAD+ oxidoreductase (A-specific) | 8-methyl-trans-non-2-enoyl-ACP + H+ + NADH -> 8-methyl-nonanoyl-ACP + NAD+ | cytosol | 1.3.1.9 | RXYL_RS04280 | -
3OAS8M9: 8-methyl-nonanoyl-ACPmalonyl-[acyl-carrier-protein] C-acyltransferase (decarboxylating) | 8-methyl-nonanoyl-ACP + H+ + Malonyl-[acyl-carrier protein] -> 10-methyl-3-oxo-undecanoyl-ACP + acyl carrier protein + CO2 | cytosol | 2.3.1.41 | RXYL_RS07020 and (RXYL_RS05500 or RXYL_RS07045) | -
3OAR10M11: 10-methyl-3-oxo-undecanoyl-ACPNADP+ oxidoreductase | 10-methyl-3-oxo-undecanoyl-ACP + H+ + NADPH <-> 10-methyl-3-hydroxy-undecanoyl-ACP + NADP+ | cytosol | 1.1.1.100 | RXYL_RS11710 or RXYL_RS09430 or RXYL_RS07035 or RXYL_RS02775 or RXYL_RS17455 or RXYL_RS15000 or RXYL_RS02585 or RXYL_RS02675 or RXYL_RS12005 or RXYL_RS12110 or RXYL_RS15760 or RXYL_RS03145 | -
ECOAH12: 3-hydroxyacyl-CoA dehydratase (3-hydroxyisobutyryl-CoA) | 2-Methylprop-2-enoyl-CoA + H2O -> (S)-3-Hydroxyisobutyryl-CoA | cytosol | 4.2.1.17 | RXYL_RS12310 or RXYL_RS11415 or RXYL_RS10310 or RXYL_RS01875 or RXYL_RS17190 or RXYL_RS08890 or RXYL_RS11740 | -
ECOAH1R: 3-hydroxyacyl-CoA ((R)-3-hydroxybutanoyl-CoA) | (R)-3-hydroxybutanoyl-CoA(4-) <-> crotonoyl-CoA(4-) + H2O | cytosol | 4.2.1.55 | RXYL_RS11875 | -
ECOAH1: 3-hydroxyacyl-CoA dehydratase (3-hydroxybutanoyl-CoA) | (S)-3-hydroxybutanoyl-CoA(4-) <-> crotonoyl-CoA(4-) + H2O | cytosol | 4.2.1.17 | RXYL_RS11415 or RXYL_RS12310 or RXYL_RS10310 or RXYL_RS01875 or RXYL_RS17190 or RXYL_RS08890 or RXYL_RS11740 | -
ECOAH9: 2-Methylprop-2-enoyl-CoA (2-Methylbut-2-enoyl-CoA) | 2-methylcrotonoyl-CoA(4-) + H2O <-> (2S,3S)-3-hydroxy-2-methylbutanoyl-CoA(4-) | cytosol | 4.2.1.17 | (RXYL_RS17190 or RXYL_RS11740 or RXYL_RS08890 or RXYL_RS12310 or RXYL_RS11415 or RXYL_RS01875 or RXYL_RS10310) or RXYL_RS10325 | -
HACD9: 3-hydroxyacyl-CoA dehydrogenase (2-Methylacetoacetyl-CoA) | (2S,3S)-3-hydroxy-2-methylbutanoyl-CoA(4-) + NAD+ <-> 2-methylacetoacetyl-CoA(4-) + H+ + NADH | cytosol | 1.1.1.35 | (RXYL_RS08950 or RXYL_RS08830 or RXYL_RS12310 or RXYL_RS10325 or RXYL_RS01880) and RXYL_RS10325 | -
FACOAL140i: Fatty-Acid- Coenzyme A Ligase (Tetradecanoate) | ATP + CoA + tetradecanoate (n-C14:0) -> AMP + Diphosphate + Tetradecanoyl-CoA (n-C14:0CoA) | cytosol | 6.2.1.3 | RXYL_RS01780 or RXYL_RS11730 or RXYL_RS01865 or RXYL_RS01870 or RXYL_RS08840 or RXYL_RS12335 or RXYL_RS10340 or RXYL_RS17185 or RXYL_RS11945 or RXYL_RS10300 | -
FACOAL160i: C160 Fatty Acid Activation | ATP + CoA + Hexadecanoate (n-C16:0) -> AMP + Palmitoyl-CoA (n-C16:0CoA) + Diphosphate | cytosol | 6.2.1.3 | RXYL_RS01870 or RXYL_RS08840 or RXYL_RS01780 or RXYL_RS11730 or RXYL_RS01865 or RXYL_RS11945 or RXYL_RS10300 or RXYL_RS17185 or RXYL_RS12335 or RXYL_RS10340 | -
FACOAL161: Fatty-Acid- Coenzyme A Ligase (Hexadecenoate) | ATP + CoA + Hexadecenoate (n-C16:1) <-> AMP + Hexadecenoyl-CoA (n-C16:1CoA) + Diphosphate | cytosol | - | RXYL_RS10340 or RXYL_RS12335 or RXYL_RS17185 or RXYL_RS11945 or RXYL_RS10300 or RXYL_RS11730 or RXYL_RS01865 or RXYL_RS01780 or RXYL_RS08840 or RXYL_RS01870 | -
FACOAL180i: C180 Fatty Acid Activation | ATP + CoA + octadecanoate (n-C18:0) -> AMP + Diphosphate + Stearoyl-CoA (n-C18:0CoA) | cytosol | 6.2.1.3 | RXYL_RS08840 or RXYL_RS01870 or RXYL_RS01865 or RXYL_RS11730 or RXYL_RS01780 or RXYL_RS17185 or RXYL_RS10300 or RXYL_RS11945 or RXYL_RS10340 or RXYL_RS12335 | -
FACOAL181i: C181 Fatty Acid Activation | ATP + CoA + octadecenoate (n-C18:1) -> AMP + Octadecenoyl-CoA (n-C18:1CoA) + Diphosphate | cytosol | 6.2.1.3 | RXYL_RS11730 or RXYL_RS01865 or RXYL_RS01780 or RXYL_RS01870 or RXYL_RS08840 or RXYL_RS10340 or RXYL_RS12335 or RXYL_RS17185 or RXYL_RS10300 or RXYL_RS11945 | -
FACOALAI15: fatty-acid--CoA ligase (ANTEISO15) | ATP + CoA + Fatty acid (Anteiso-C15:0) <-> fa4coa,Anteiso-C15:0 CoA Anteisopentadecanoyl-CoA + AMP + Diphosphate | cytosol | 6.2.1.3 | RXYL_RS12335 or RXYL_RS10340 or RXYL_RS10300 or RXYL_RS11945 or RXYL_RS17185 or RXYL_RS01780 or RXYL_RS11730 or RXYL_RS01865 or RXYL_RS01870 or RXYL_RS08840 | -
FACOALAI17: fatty-acid--CoA ligase (ANTEISO17) | ATP + CoA + Fatty acid (Anteiso-C17:0) <-> fa12coa,Anteiso-C17:0 CoA Anteisoheptadecanoyl-CoA + AMP + Diphosphate | cytosol | 6.2.1.3 | RXYL_RS10300 or RXYL_RS11945 or RXYL_RS17185 or RXYL_RS10340 or RXYL_RS12335 or RXYL_RS08840 or RXYL_RS01870 or RXYL_RS01865 or RXYL_RS11730 or RXYL_RS01780 | -
FACOALI14: fatty-acid--CoA ligase (ISO14) | ATP + CoA + Fatty acid (Iso-C14:0) <-> AMP + fa1coa,Iso-C14:0 CoA Isotetradecanoyl-CoA + Diphosphate | cytosol | 6.2.1.3 | RXYL_RS01865 or RXYL_RS11730 or RXYL_RS01780 or RXYL_RS01870 or RXYL_RS08840 or RXYL_RS10340 or RXYL_RS12335 or RXYL_RS10300 or RXYL_RS11945 or RXYL_RS17185 | -
FACOALI15: fatty-acid--CoA ligase (ISO15) | ATP + CoA + Fatty acid (Iso-C15:0) <-> AMP + fa3coa,Iso-C15:0 CoA Isopentadecanoyl-CoA + Diphosphate | cytosol | 6.2.1.3 | RXYL_RS01780 or RXYL_RS11730 or RXYL_RS01865 or RXYL_RS08840 or RXYL_RS01870 or RXYL_RS12335 or RXYL_RS10340 or RXYL_RS10300 or RXYL_RS11945 or RXYL_RS17185 | -
FACOALI16: fatty-acid--CoA ligase (ISO16) | ATP + CoA + Fatty acid (iso-C16:0) <-> AMP + fa6coa,Iso-C16:0 CoA Isohexadecanoyl-CoA + Diphosphate | cytosol | 6.2.1.3 | RXYL_RS01780 or RXYL_RS11730 or RXYL_RS01865 or RXYL_RS01870 or RXYL_RS08840 or RXYL_RS12335 or RXYL_RS10340 or RXYL_RS10300 or RXYL_RS11945 or RXYL_RS17185 | -
FACOALI17: fatty-acid--CoA ligase (ISO17) | ATP + CoA + Fatty acid (Iso-C17:0) <-> AMP + fa11coa, Iso-C17:0 CoA Isoheptadecanoyl-CoA + Diphosphate | cytosol | 6.2.1.3 | RXYL_RS01780 or RXYL_RS11730 or RXYL_RS01865 or RXYL_RS01870 or RXYL_RS08840 or RXYL_RS12335 or RXYL_RS10340 or RXYL_RS10300 or RXYL_RS11945 or RXYL_RS17185 | -
HACD1: 3-hydroxyacyl-CoA dehydrogenase (acetoacetyl-CoA) | Acetoacetyl-CoA + H+ + NADH <-> (S)-3-hydroxybutanoyl-CoA(4-) + NAD+ | cytosol | 1.1.1.35 | RXYL_RS10325 and (RXYL_RS08830 or RXYL_RS08950 or RXYL_RS12310 or RXYL_RS01880 or RXYL_RS10325) | -
HACD2: 3-hydroxyacyl-CoA dehydrogenase (3-oxohexanoyl-CoA) | 3-Oxohexanoyl-CoA + H+ + NADH <-> (S)-3-Hydroxyhexanoyl-CoA + NAD+ | cytosol | 1.1.1.35 | (RXYL_RS10325 or RXYL_RS12310 or RXYL_RS01880 or RXYL_RS08830 or RXYL_RS08950) and RXYL_RS10325 | -
HACD3: 3-hydroxyacyl-CoA dehydrogenase (3-oxooctanoyl-CoA) | 3-Oxooctanoyl-CoA + H+ + NADH <-> (S)-3-Hydroxyoctanoyl-CoA + NAD+ | cytosol | 1.1.1.35 | RXYL_RS10325 and (RXYL_RS12310 or RXYL_RS10325 or RXYL_RS01880 or RXYL_RS08950 or RXYL_RS08830) | -
ECOAH3: 3-hydroxyacyl-CoA dehydratase (3-hydroxyoctanoyl-CoA) | (S)-3-Hydroxyoctanoyl-CoA <-> H2O + trans-Oct-2-enoyl-CoA | cytosol | 4.2.1.17 | RXYL_RS17190 or RXYL_RS08890 or RXYL_RS11740 or RXYL_RS12310 or RXYL_RS11415 or RXYL_RS10310 or RXYL_RS01875 | -
HACD4: 3-hydroxyacyl-CoA dehydrogenase (3-oxodecanoyl-CoA) | 3-Oxodecanoyl-CoA + H+ + NADH <-> (S)-3-Hydroxydecanoyl-CoA + NAD+ | cytosol | 1.1.1.35 | RXYL_RS10325 and (RXYL_RS12310 or RXYL_RS01880 or RXYL_RS10325 or RXYL_RS08950 or RXYL_RS08830) | -
ECOAH4: 3-hydroxyacyl-CoA dehydratase (3-hydroxydecanoyl-CoA) | (S)-3-Hydroxydecanoyl-CoA <-> trans-Dec-2-enoyl-CoA + H2O | cytosol | 4.2.1.17 | RXYL_RS17190 or RXYL_RS08890 or RXYL_RS11740 or RXYL_RS12310 or RXYL_RS11415 or RXYL_RS10310 or RXYL_RS01875 | -
HACD5: 3-hydroxyacyl-CoA dehydrogenase (3-oxododecanoyl-CoA) | 3-Oxododecanoyl-CoA + H+ + NADH <-> (S)-3-Hydroxydodecanoyl-CoA + NAD+ | cytosol | 1.1.1.35 | RXYL_RS10325 and (RXYL_RS08950 or RXYL_RS08830 or RXYL_RS01880 or RXYL_RS12310 or RXYL_RS10325) | -
ECOAH5: 3-hydroxyacyl-CoA dehydratase (3-hydroxydodecanoyl-CoA) | (S)-3-Hydroxydodecanoyl-CoA <-> trans-Dodec-2-enoyl-CoA + H2O | cytosol | 4.2.1.17 | RXYL_RS08890 or RXYL_RS11740 or RXYL_RS17190 or RXYL_RS10310 or RXYL_RS01875 or RXYL_RS12310 or RXYL_RS11415 | -
HACD6: 3-hydroxyacyl-CoA dehydrogenase (3-oxotetradecanoyl-CoA) | 3-Oxotetradecanoyl-CoA + H+ + NADH <-> (S)-3-Hydroxytetradecanoyl-CoA + NAD+ | cytosol | 1.1.1.35 | (RXYL_RS08830 or RXYL_RS08950 or RXYL_RS12310 or RXYL_RS01880 or RXYL_RS10325) and RXYL_RS10325 | -
ECOAH6: 3-hydroxyacyl-CoA dehydratase (3-hydroxytetradecanoyl-CoA) | (S)-3-Hydroxytetradecanoyl-CoA <-> H2O + trans-Tetradec-2-enoyl-CoA | cytosol | 4.2.1.17 | RXYL_RS17190 or RXYL_RS08890 or RXYL_RS11740 or RXYL_RS12310 or RXYL_RS11415 or RXYL_RS10310 or RXYL_RS01875 | -
HACD7: 3-hydroxyacyl-CoA dehydrogenase (3-oxohexadecanoyl-CoA) | 3-oxopalmitoyl-CoA(4-) + H+ + NADH <-> (S)-3-Hydroxyhexadecanoyl-CoA + NAD+ | cytosol | 1.1.1.35 | (RXYL_RS01880 or RXYL_RS12310 or RXYL_RS10325 or RXYL_RS08950 or RXYL_RS08830) and RXYL_RS10325 | -
ECOAH7: 3-hydroxyacyl-CoA dehydratase (3-hydroxyhexadecanoyl-CoA) | (S)-3-Hydroxyhexadecanoyl-CoA <-> H2O + trans-Hexadec-2-enoyl-CoA | cytosol | 4.2.1.17 | RXYL_RS08890 or RXYL_RS11740 or RXYL_RS17190 or RXYL_RS10310 or RXYL_RS01875 or RXYL_RS12310 or RXYL_RS11415 | -
HADPCOADH3: 3-hydroxyadipyl-CoA dehydrogenase (NADH) | (3S)-3-Hydroxyadipyl-CoA + NAD+ -> H+ + NADH + 3-Oxoadipyl-CoA | cytosol | 1.1.1.35 | (RXYL_RS12310 or RXYL_RS01880 or RXYL_RS10325 or RXYL_RS08830 or RXYL_RS08950) and RXYL_RS10325 | -
KAS14: beta-ketoacyl-ACP synthase | Acetyl-ACP + H+ + Malonyl-[acyl-carrier protein] -> acyl carrier protein + Acetoacetyl-ACP + CO2 | cytosol | 2.3.1.41 | (RXYL_RS07045 or RXYL_RS05500) and RXYL_RS07020 | -
3OAR40: 3-oxoacyl-[acyl-carrier-protein] reductase (n-C4:0) | Acetoacetyl-ACP + H+ + NADPH <-> (3R)-3-Hydroxyacyl-[acyl-carrier protein] + NADP+ | cytosol | 1.1.1.100 | RXYL_RS11710 or RXYL_RS07035 or RXYL_RS09430 or RXYL_RS02775 or RXYL_RS17455 or RXYL_RS15000 or RXYL_RS02585 or RXYL_RS02675 or RXYL_RS12005 or RXYL_RS12110 or RXYL_RS15760 or RXYL_RS03145 | -

Genes: RXYL_RS15760, RXYL_RS12110, RXYL_RS12005, RXYL_RS03145, RXYL_RS02675, RXYL_RS02585, RXYL_RS09430, RXYL_RS07035, RXYL_RS15000, RXYL_RS17455, RXYL_RS02775, RXYL_RS11710, RXYL_RS07045, RXYL_RS05500, RXYL_RS07020, RXYL_RS04280, RXYL_RS11415, RXYL_RS12310, RXYL_RS10310, RXYL_RS01875, RXYL_RS17190, RXYL_RS08890, RXYL_RS11740, RXYL_RS11875, RXYL_RS10325, RXYL_RS01780, RXYL_RS11730, RXYL_RS01865, RXYL_RS01870, RXYL_RS08840, RXYL_RS12335, RXYL_RS10340, RXYL_RS17185, RXYL_RS11945, RXYL_RS10300, RXYL_RS08830, RXYL_RS08950, RXYL_RS01880